Pyridoxine 5'-phosphate biosynthesis in Amnibacterium flavum

Class: Cofactor biosynthesis. Proteins placed by automatic annotation (unreviewed entries).

Sub-pathway: pyridoxine 5'-phosphate from D-erythrose 4-phosphate
Step 3 of 5: phosphoserine transaminase (EC 2.6.1.52). Genes: serC (DDQ50_15295, A0A2V1HTC5)
  4-(phosphooxy)-L-threonine + 2-oxoglutarate = (R)-3-hydroxy-2-oxo-4-phosphooxybutanoate + L-glutamate [RHEA:16573]
  O-phospho-L-serine + 2-oxoglutarate = 3-phosphooxypyruvate + L-glutamate [RHEA:14329]
